L-tryptophan biosynthesis in Aurantiacibacter aquimixticola

Class: Amino-acid biosynthesis. Proteins placed by automatic annotation (unreviewed entries).

Sub-pathway: L-tryptophan from chorismate
Step 1 of 5: anthranilate synthase (EC 4.1.3.27). Genes: trpE (D6201_03485, A0A419RRY6)
  chorismate + L-glutamine = anthranilate + pyruvate + L-glutamate + H(+) [RHEA:21732]
Step 2 of 5: anthranilate phosphoribosyltransferase (EC 2.4.2.18). Genes: trpD (D6201_03505, A0A419RRX0)
  N-(5-phospho-beta-D-ribosyl)anthranilate + diphosphate = 5-phospho-alpha-D-ribose 1-diphosphate + anthranilate [RHEA:11768]
Step 3 of 5: phosphoribosylanthranilate isomerase (EC 5.3.1.24). Genes: trpF (D6201_05160, A0A419RSR4)
  N-(5-phospho-beta-D-ribosyl)anthranilate = 1-(2-carboxyphenylamino)-1-deoxy-D-ribulose 5-phosphate [RHEA:21540]
Step 4 of 5: indole-3-glycerol-phosphate synthase (EC 4.1.1.48). Genes: trpC (D6201_03510, A0A419RWK2)
  1-(2-carboxyphenylamino)-1-deoxy-D-ribulose 5-phosphate + H(+) = (1S,2R)-1-C-(indol-3-yl)glycerol 3-phosphate + CO2 + H2O [RHEA:23476]
Step 5 of 5: tryptophan synthase (EC 4.2.1.20). Genes: trpB (D6201_05165, A0A419RSQ0), trpA (D6201_05170, A0A419RSQ3)
  (1S,2R)-1-C-(indol-3-yl)glycerol 3-phosphate + L-serine = D-glyceraldehyde 3-phosphate + L-tryptophan + H2O [RHEA:10532]
